Pathway: RNA degradation - Listeria seeligeri
KEGG pathway lsg03018
Organism: Listeria seeligeri (Prokaryotes > Bacteria > Bacilli > Listeria)
The steps and any description are KEGG's general ones. This genome's genes are matched to them by orthology.
Class: Genetic Information Processing > Folding, sorting and degradation

The correct processing, quality control and turnover of cellular RNA molecules are critical to many aspects in the expression of genetic information. In eukaryotes, two major pathways of mRNA decay exist and both pathways are initiated by poly(A) shortening of the mRNA. In the 5' to 3' pathway, this is followed by decapping which then permits the 5' to 3' exonucleolytic degradation of transcripts. In the 3' to 5' pathway, the exosome, a large multisubunit complex, plays a key role. The exosome exists in archaeal cells, too. In bacteria, endoribonuclease E, a key enzyme involved in RNA decay and processing, organizes a protein complex called degradosome. RNase E or R interacts with the phosphate-dependent exoribonuclease polynucleotide phosphorylase, DEAD-box helicases, and additional factors in the RNA-degrading complex.

[Genes]
- eno (lse_2354): eno [K01689; EC 4.2.1.11]
- pnpA (lse_1247): polyribonucleotide nucleotidyltransferase [K00962; EC 2.7.7.8]
- vacB (lse_2348): ribonuclease R [K12573; EC 3.1.13.1]
- deaD (lse_0767): ATP-dependent RNA helicase, DEAD/DEAH box family [K05592; EC 5.6.2.7]
- lse_1158: DbpA-type ATP-dependent RNA helicase [K05592; EC 5.6.2.7]
- recQ1 (lse_1929): ATP-dependent DNA helicase [K03654; EC 5.6.2.4]
- recQ3 (lse_2669): ATP-dependent DNA helicase RecQ [K03654; EC 5.6.2.4]
- rho (lse_2457): rho [K03628]
- lse_1316: HDIG domain protein [K18682; EC 3.1.-.-]
- lse_1353: metallo-beta-lactamase superfamily protein [K12574; EC 3.1.-.-]
- lse_0928: hydrolase, metallo-beta-lactamase superfamily [K12574; EC 3.1.-.-]
- pfk (lse_1486): pfk [K00850; EC 2.7.1.11]
- dnaK (lse_1390): DnaK protein [K04043]
- groL (lse_2057): chaperone protein GroEL [K04077; EC 5.6.1.7]
- hfq (lse_1212): RNA chaperone Hfq [K03666]
